Organism: Oropetium thomaeum
Source: MapMan bin assignment (PLAZA 5.0)

Genes assigned to this bin (3):
- Ot_Chr10_g21921
- Ot_Chr10_gn30287
- Ot_Chr10_gn30281

MapMan bin: Cell cycle organisation > mitosis and meiosis > chromatin condensation > condensin II complex > component CAP-D2B
Identifier: 13.3.1.3.1
Parent bin: Cell cycle organisation > mitosis and meiosis > chromatin condensation > condensin II complex
